# Glutathione metabolism - Kosakonia sacchari
KEGG pathway ksa00480
Organism: Kosakonia sacchari (Prokaryotes > Bacteria > Enterobacteria > Kosakonia)
Derived from the reference map by orthology, which does not show that the pathway is active here.
Class: Metabolism > Metabolism of other amino acids

Reactions
* 5-Oxoproline => L-Glutamate. ATP + 5-Oxoproline + 2 H2O <=> ADP + Orthophosphate + L-Glutamate (R00251, EC 3.5.2.9). Catalysed by 5-oxoprolinase (ATP-hydrolysing) subunit A: C813_08170; 5-oxoprolinase (ATP-hydrolysing) subunit B: C813_08180; 5-oxoprolinase (ATP-hydrolysing) subunit C: C813_08175.
* Glutathione => Cys-Gly + L-Glutamate. Glutathione + H2O <=> Cys-Gly + L-Glutamate (R00494, EC 3.4.19.13). Catalysed by gamma-glutamyltranspeptidase / glutathione hydrolase: C813_10440, C813_17025.
* Glutathione + L-Amino acid => (5-L-Glutamyl)-L-amino acid + Cys-Gly. Glutathione + L-Amino acid <=> Cys-Gly + (5-L-Glutamyl)-L-amino acid (R01262, EC 2.3.2.2). Catalysed by gamma-glutamyltranspeptidase / glutathione hydrolase: C813_10440, C813_17025.
* R-S-Glutathione => R-S-Cysteinylglycine + L-Glutamate. R-S-Glutathione + H2O <=> R-S-Cysteinylglycine + L-Glutamate (R03916, EC 2.3.2.2). Catalysed by gamma-glutamyltranspeptidase / glutathione hydrolase: C813_10440, C813_17025.
* Glutathione <=> Cys-Gly + 5-Oxoproline (R11861, EC 4.3.2.7). Catalysed by glutathione-specific gamma-glutamylcyclotransferase: C813_02175.

Modules complete in this genome
* Glutathione biosynthesis, glutamate => glutathione (M00118)
